Organism: Nocardioides immobilis. Proteins placed by automatic annotation (unreviewed entries).

Sub-pathway: sulfite from sulfate
Step 2 of 3: adenylyl-sulfate kinase (EC 2.7.1.25). Genes: cysC (D0Z08_28945, A0A417XTH5)
  adenosine 5'-phosphosulfate + ATP = 3'-phosphoadenylyl sulfate + ADP + H(+) [RHEA:24152]

Pathway: hydrogen sulfide biosynthesis (sulfur metabolism) in Nocardioides immobilis.
